Carbohydrate-active enzymes of one genome, by CAZy family (locus or protein name [GenBank protein]).
Glycoside Hydrolases (GH) in 27 proteins; GlycosylTransferases (GT) in 30 proteins; Carbohydrate Esterases (CE) in 10 proteins; Carbohydrate-Binding Modules (CBM) in 23 proteins

GH1 (1): ACOJQI_03075 [XQP28316.1]
GH10 (1): ACOJQI_12415 [XQP25851.1]
GH13 (7): ACOJQI_20245 [XQP27303.1]; ACOJQI_16710 [XQP26658.1]; ACOJQI_20250 (TreC) [XQP27304.1]; ACOJQI_03480 [XQP28396.1]; ACOJQI_03505 [XQP28401.1]; ACOJQI_06195 [XQP28888.1]; ACOJQI_18580 (GlgB) [XQP27014.1]
GH16 (2): ACOJQI_21440 [XQP27533.1]; ACOJQI_20530 [XQP27356.1]
GH18 (2): ACOJQI_20360 [XQP27324.1]; ACOJQI_09935 [XQP29582.1]
GH18+CE4+GT2 (1): ACOJQI_03885 [XQP28474.1]
GH23 (1): ACOJQI_06425 [XQP28930.1]
GH32 (1): ACOJQI_22170 [XQP27673.1]
GH43 (1): ACOJQI_18250 [XQP30035.1]
GH166 (1): ACOJQI_20620 [XQP27374.1]
GH176 (1): ACOJQI_22190 [XQP27676.1]
GHnc (3): ACOJQI_09475 [XQP29499.1]; ACOJQI_22080 [XQP27656.1]; ACOJQI_20635 [XQP27377.1]
GT2 (6): ACOJQI_21445 [XQP27534.1]; ACOJQI_15420 [XQP26414.1]; ACOJQI_20535 [XQP27357.1]; ACOJQI_04825 [XQP28648.1]; ACOJQI_20290 [XQP27311.1]; ACOJQI_09825 [XQP29564.1]
GT4 (9): ACOJQI_20600 (PelF) [XQP27370.1]; ACOJQI_12910 [XQP25939.1]; ACOJQI_20415 [XQP27335.1]; ACOJQI_14820 (BshA) [XQP26300.1]; ACOJQI_21125 [XQP27470.1]; ACOJQI_21120 [XQP27469.1]; ACOJQI_20300 [XQP27313.1]; ACOJQI_21140 [XQP27473.1]; ACOJQI_16430 [XQP26604.1]
GT5 (1): ACOJQI_18565 (GlgA) [XQP27011.1]
GT28 (1): ACOJQI_14190 [XQP26179.1]
GT35 (1): ACOJQI_18560 [XQP27010.1]
GT51 (4): ACOJQI_18035 [XQP26909.1]; ACOJQI_19125 [XQP27094.1]; ACOJQI_14745 [XQP26285.1]; ACOJQI_22040 [XQP27648.1]
GT119 (5): ACOJQI_07375 (SpovE) [XQP29109.1]; ACOJQI_01285 [XQP27994.1]; ACOJQI_01785 [XQP28067.1]; ACOJQI_11715 [XQP25713.1]; ACOJQI_07095 [XQP29057.1]
GT134 (1): ACOJQI_21115 (WzY) [XQP27468.1]
GTnc (1): ACOJQI_21130 [XQP27471.1]
CE4 (6): ACOJQI_04945 (PdaA) [XQP28671.1]; ACOJQI_00945 (PdaB) [XQP27939.1]; ACOJQI_21495 [XQP27543.1]; ACOJQI_12575 [XQP25880.1]; ACOJQI_12935 (fragment) [XQP25944.1]; ACOJQI_08060 [XQP29239.1]
CE8 (1): ACOJQI_20715 [XQP27392.1]
CE9 (1): ACOJQI_03380 (NagA) [XQP28376.1]
CE14 (1): ACOJQI_14825 (Bshb1) [XQP26301.1]
CBM34+GH13 (1): ACOJQI_06175 [XQP28884.1]
CBM41+GH13+CBM41+CBM41+CBM48+GH13 (1): ACOJQI_20670 [XQP27383.1]
CBM50 (7): ACOJQI_17395 (SpoviD) [XQP26787.1]; ACOJQI_15120 [XQP26359.1]; ACOJQI_01255 (SafA) [XQP27988.1]; ACOJQI_17170 (SafA) [XQP26744.1]; ACOJQI_09460 [XQP29496.1]; ACOJQI_22660 [XQP27766.1]; ACOJQI_08830 [XQP29376.1]
CBM50+CBM50 (5): ACOJQI_21545 [XQP27553.1]; ACOJQI_04610 [XQP28609.1]; ACOJQI_15150 [XQP26365.1]; ACOJQI_09455 [XQP29495.1]; ACOJQI_16365 [XQP26591.1]
CBM50+CBM50+CBM50 (4): ACOJQI_21195 [XQP27484.1]; ACOJQI_02225 [XQP28151.1]; ACOJQI_10280 [XQP29646.1]; ACOJQI_22470 [XQP27732.1]
CBM50+CBM50+CBM50+GH18 (1): ACOJQI_20820 [XQP27412.1]
CBM50+CBM50+GH18 (1): ACOJQI_00130 [XQP27806.1]
CBM68+CBM48+GH13 (1): ACOJQI_18200 (PulA) [XQP26942.1]

Together, these records describe Bacillus salacetis SM2309.